Organism: Magnolia biondii
Source: MapMan bin assignment (PLAZA 5.0)

Genes assigned to this bin (1):
- MBI13_g29531_MAGBIO

MapMan bin: RNA biosynthesis > transcriptional regulation > bZIP  transcription factor superfamily > TGA transcription factor activity > transcriptional co-activator (BOP)
Identifier: 15.5.4.4.2
Parent bin: RNA biosynthesis > transcriptional regulation > bZIP  transcription factor superfamily > TGA transcription factor activity
